LPS core biosynthesis in Mycobacterium triviale

Class: Bacterial outer membrane biogenesis. Proteins placed by automatic annotation (unreviewed entries).

Other members. Genes: AWC30_08925 (A0A1X2EKR0)
